MapMan bin: Protein degradation > peptide tagging > Related-to-Ubiquitin (RUB/NEDD8)-anchor modification (neddylation) > RUB deconjugation of neddylated cullin > COP9 signalosome complex
Species: Chondrus crispus
Database: MapMan bin assignment (Mercator4 X4, Ensembl Plants 39)
Identifier: 19.4.3.7.1
Parent bin: Protein degradation > peptide tagging > Related-to-Ubiquitin (RUB/NEDD8)-anchor modification (neddylation) > RUB deconjugation of neddylated cullin
Child terms with annotated genes: Protein degradation > peptide tagging > Related-to-Ubiquitin (RUB/NEDD8)-anchor modification (neddylation) > RUB deconjugation of neddylated cullin > COP9 signalosome complex > CSN1 component (1); Protein degradation > peptide tagging > Related-to-Ubiquitin (RUB/NEDD8)-anchor modification (neddylation) > RUB deconjugation of neddylated cullin > COP9 signalosome complex > CSN2 component (1); Protein degradation > peptide tagging > Related-to-Ubiquitin (RUB/NEDD8)-anchor modification (neddylation) > RUB deconjugation of neddylated cullin > COP9 signalosome complex > CSN4 component (1); Protein degradation > peptide tagging > Related-to-Ubiquitin (RUB/NEDD8)-anchor modification (neddylation) > RUB deconjugation of neddylated cullin > COP9 signalosome complex > CSN5 component (1)

Protein degradation > peptide tagging > Related-to-Ubiquitin (RUB/NEDD8)-anchor modification (neddylation) > RUB deconjugation of neddylated cullin > COP9 signalosome complex > CSN1 component (1):
CHC_T00001498001

Protein degradation > peptide tagging > Related-to-Ubiquitin (RUB/NEDD8)-anchor modification (neddylation) > RUB deconjugation of neddylated cullin > COP9 signalosome complex > CSN2 component (1):
CHC_T00008356001

Protein degradation > peptide tagging > Related-to-Ubiquitin (RUB/NEDD8)-anchor modification (neddylation) > RUB deconjugation of neddylated cullin > COP9 signalosome complex > CSN4 component (1):
CHC_T00000805001

Protein degradation > peptide tagging > Related-to-Ubiquitin (RUB/NEDD8)-anchor modification (neddylation) > RUB deconjugation of neddylated cullin > COP9 signalosome complex > CSN5 component (1):
- CHC_T00008143001 (hypothetical protein)
